Coenzyme A biosynthesis in Corallincola holothuriorum

Class: Cofactor biosynthesis. Proteins placed by automatic annotation (unreviewed entries).

Sub-pathway: CoA from (R)-pantothenate
Step 1 of 5: pantothenate kinase (EC 2.7.1.33). Genes: coaX (DU002_18745, A0A368MYB7)
  (R)-pantothenate + ATP = (R)-4'-phosphopantothenate + ADP + H(+) [RHEA:16373]
Step 3 of 5: phosphopantothenoylcysteine decarboxylase (EC 4.1.1.36); phosphopantothenate--cysteine ligase (CTP) (EC 6.3.2.5). Genes: coaBC (DU002_07070, A0A368NKU9)
  N-[(R)-4-phosphopantothenoyl]-L-cysteine + H(+) = (R)-4'-phosphopantetheine + CO2 [RHEA:16793]
  (R)-4'-phosphopantothenate + L-cysteine + CTP = N-[(R)-4-phosphopantothenoyl]-L-cysteine + CMP + diphosphate + H(+) [RHEA:19397]
Step 4 of 5: pantetheine-phosphate adenylyltransferase (EC 2.7.7.3). Genes: coaD (DU002_07105, A0A368NN41)
  (R)-4'-phosphopantetheine + ATP + H(+) = 3'-dephospho-CoA + diphosphate [RHEA:19801]
Step 5 of 5: dephospho-CoA kinase (EC 2.7.1.24). Genes: coaE (DU002_09720, A0A368NHG2)
  3'-dephospho-CoA + ATP = ADP + CoA + H(+) [RHEA:18245]
